# Phosphonate and phosphinate metabolism - Aquabacter sp. L1I39
KEGG pathway aqi00440
Organism: Aquabacter sp. L1I39 (Prokaryotes > Bacteria > Alphaproteobacteria > Aquabacter)
Derived from the reference map by orthology, which does not show that the pathway is active here.
Class: Metabolism > Metabolism of other amino acids

[Reactions]
* Phosphonoacetaldehyde => Acetaldehyde. Phosphonoacetaldehyde + H2O <=> Acetaldehyde + Orthophosphate (R00747, EC 3.11.1.1). Catalysed by phosphonoacetaldehyde hydrolase: J5J86_05500.
* Methylphosphonate => alpha-D-Ribose 1-methylphosphonate 5-triphosphate. ATP + Methylphosphonate <=> alpha-D-Ribose 1-methylphosphonate 5-triphosphate + Adenine (R10185, EC 2.7.8.37). Catalysed by alpha-D-ribose 1-methylphosphonate 5-triphosphate synthase subunit PhnL: phnL (J5J86_16185); alpha-D-ribose 1-methylphosphonate 5-triphosphate synthase subunit PhnI: J5J86_16205; alpha-D-ribose 1-methylphosphonate 5-triphosphate synthase subunit PhnH: phnH (J5J86_16210); alpha-D-ribose 1-methylphosphonate 5-triphosphate synthase subunit PhnG: phnG (J5J86_16215).
* alpha-D-Ribose 1-methylphosphonate 5-triphosphate => alpha-D-Ribose 1-methylphosphonate 5-phosphate. alpha-D-Ribose 1-methylphosphonate 5-triphosphate + H2O <=> alpha-D-Ribose 1-methylphosphonate 5-phosphate + Diphosphate (R10186, EC 3.6.1.63). Catalysed by alpha-D-ribose 1-methylphosphonate 5-triphosphate diphosphatase: J5J86_00280, J5J86_16180.
* alpha-D-Ribose 1-methylphosphonate 5-phosphate => Methane + alpha-D-Ribose 1,2-cyclic phosphate 5-phosphate. alpha-D-Ribose 1-methylphosphonate 5-phosphate + S-Adenosyl-L-methionine + Reduced acceptor <=> alpha-D-Ribose 1,2-cyclic phosphate 5-phosphate + Methane + L-Methionine + 5'-Deoxyadenosine + Acceptor (R10204, EC 4.7.1.1). Catalysed by alpha-D-ribose 1-methylphosphonate 5-phosphate C-P lyase: J5J86_16200.
* alpha-D-Ribose 1,2-cyclic phosphate 5-phosphate => D-Ribose 1,5-bisphosphate. alpha-D-Ribose 1,2-cyclic phosphate 5-phosphate + H2O <=> D-Ribose 1,5-bisphosphate (R10205, EC 3.1.4.55). Catalysed by phosphoribosyl 1,2-cyclic phosphate phosphodiesterase: J5J86_17750.
* N-Monomethyl-2-aminoethylphosphonate => Phosphonoacetaldehyde. N-Monomethyl-2-aminoethylphosphonate + Oxygen + H2O <=> Phosphonoacetaldehyde + Methylamine + Hydrogen peroxide (R13384, EC 1.5.3.27). Catalysed by 2-(methylaminoethyl)phosphonate oxidase: J5J86_05505.
* (1R)-(2-Amino-1-hydroxyethyl)phosphonate => Phosphonoacetaldehyde. (1R)-(2-Amino-1-hydroxyethyl)phosphonate <=> Phosphonoacetaldehyde + Ammonia (R13195, EC 4.3.1.33). Catalysed by (R)-1-hydroxy-2-aminoethylphosphonate ammonia-lyase: J5J86_05495.
* 2-Aminoethylphosphonate => Phosphonoacetaldehyde. 2-Aminoethylphosphonate + Oxygen + H2O <=> Phosphonoacetaldehyde + Ammonia + Hydrogen peroxide (R13389, EC 1.5.3.27). Catalysed by 2-(methylaminoethyl)phosphonate oxidase: J5J86_05505.
